# Solute transport > carrier-mediated transport > DMT superfamily > NST-TPT group > nucleotide sugar transporter (URGT/UXT)

Organism: Medicago truncatula
Source: MapMan bin assignment (PLAZA 5.0)

Genes assigned to this bin (9):
- Medtr3g094260
- Medtr2g094640
- Medtr3g094270
- Medtr1g098240
- Medtr8g092190
- Medtr5g004620
- Medtr4g058860
- Medtr1g026590
- Medtr3g095130

Identifier: 24.2.1.1.3
Parent bin: Solute transport > carrier-mediated transport > DMT superfamily > NST-TPT group
